Menaquinone biosynthesis in Chryseobacterium taeanense

Class: Quinol/quinone metabolism. Proteins placed by automatic annotation (unreviewed entries).

Sub-pathway: menaquinol from 1,4-dihydroxy-2-naphthoate
Step 1 of 2: 1,4-dihydroxy-2-naphthoate polyprenyltransferase (EC 2.5.1.74). Genes: menA (SAMN05421846_111100, A0A1G8ME08)
  an all-trans-polyprenyl diphosphate + 1,4-dihydroxy-2-naphthoate + H(+) = a 2-demethylmenaquinol + CO2 + diphosphate [RHEA:26478]
Step 2 of 2: demethylmenaquinone methyltransferase (EC 2.1.1.163). Genes: menG (SAMN05421846_10726, A0A1G8K847)
  a 2-demethylmenaquinol + S-adenosyl-L-methionine = a menaquinol + S-adenosyl-L-homocysteine + H(+) [RHEA:42640]

Not placed at a step:
Member: 2-succinyl-5-enolpyruvyl-6-hydroxy-3-cyclohexene-1-carboxylic-acid synthase (EC 2.2.1.9). Genes: menD (SAMN05421846_10653, A0A1G8JFH6)
  isochorismate + 2-oxoglutarate + H(+) = 5-enolpyruvoyl-6-hydroxy-2-succinyl-cyclohex-3-ene-1-carboxylate + CO2 [RHEA:25593]
Member: 1,4-dihydroxy-2-naphthoyl-CoA synthase (EC 4.1.3.36). Genes: menB (SAMN05421846_11199, A0A1G8MDZ0)
  2-succinylbenzoyl-CoA + H(+) = 1,4-dihydroxy-2-naphthoyl-CoA + H2O [RHEA:26562]
